One subsystem of EMBL GEMs Streptomyces yeochonensis CN732, a genome-scale metabolic model of Streptomyces yeochonensis CN732: 13 reactions and 11 genes.
The model file names no subsystems; reactions are grouped by the subsystem or pathway that their identifiers have in BiGG, VMH, KEGG or MetaCyc, so a group may be only a fragment of its pathway.

reaction | equation | compartment | EC | gene rule | PMID
Glycolaldehyde dehydrogenase | Glycolaldehyde + H2O + NAD+ → Glycolate + 2 H+ + NADH | cytosol | 1.2.1.21 | WP_037916997.1 | -
2-amino-4-hydroxy-6-hydroxymethyldihydropteridine diphosphokinase | ATP + 2 Amino 4 hydroxy 6 hydroxymethyl 7 8 dihydropteridine → AMP + H+ + 2 Amino 4 hydroxy 6 hydroxymethyl 7 8 dihydropteridine diphosphate | cytosol | - | WP_037915662.1 | -
Dihydropteroate synthase | 4-Aminobenzoate + 2 Amino 4 hydroxy 6 hydroxymethyl 7 8 dihydropteridine diphosphate → Dihydropteroate + Diphosphate | cytosol | 2.5.1.15 | WP_037915662.1 or WP_078901342.1 or WP_078901878.1 | -
Methylenetetrahydrofolate dehydrogenase (NADP) | 5,10-Methylenetetrahydrofolate + NADP+ ⇌ 5,10-Methenyltetrahydrofolate + NADPH | cytosol | 1.5.1.5 | WP_037908861.1 or WP_037912504.1 | -
Methenyltetrahydrofolate cyclohydrolase | H2O + 5,10-Methenyltetrahydrofolate ⇌ 10-Formyltetrahydrofolate + H+ | cytosol | 3.5.4.9 | WP_037908861.1 or WP_037912504.1 | -
Formyltetrahydrofolate deformylase | 10-Formyltetrahydrofolate + H2O → Formate + H+ + 5,6,7,8-Tetrahydrofolate | cytosol | 3.5.1.10 | WP_037910580.1 | -
Tetrahydrofolate aminomethyltransferase | H2O + 5,10-Methenyltetrahydrofolate → 5-Formyltetrahydrofolate + H+ | cytosol | 2.1.2.10 | WP_037914753.1 | -
Aminomethyltransferase | 5-Formyltetrahydrofolate + H+ → H2O + 5,10-Methenyltetrahydrofolate | cytosol | 2.1.2.10 | WP_037915538.1 | -
5 formethyltetrahydrofolate cyclo ligase | 5-Formyltetrahydrofolate + ATP → ADP + 5,10-Methenyltetrahydrofolate + Phosphate | cytosol | 6.3.3.2 | WP_037908767.1 | -
Methylenetetrahydrofolate dehydrogenase  NAD | 5,10-Methylenetetrahydrofolate + NAD+ → 5,10-Methenyltetrahydrofolate + NADH | cytosol | 1.5.1.15 | WP_037908861.1 or WP_037912504.1 | -
5,10-methylenetetrahydrofolate reductase (NADH) | 2 H+ + 5,10-Methylenetetrahydrofolate + NADH → 5-Methyltetrahydrofolate + NAD+ | cytosol | 1.5.1.20 | WP_037906139.1 | -
5,10-methylenetetrahydrofolate reductase (NADH) | H+ + 5,10-Methylenetetrahydrofolate + NADH → 5-Methyltetrahydrofolate + NAD+ | cytosol | 1.5.1.20 | WP_037906139.1 | -
5 10 methylenetetrahydrofolatereductase  NADPH | 2 H+ + 5,10-Methylenetetrahydrofolate + NADPH → 5-Methyltetrahydrofolate + NADP+ | cytosol | 1.5.1.20 | WP_037906139.1 | -

Genes: WP_037915662.1, WP_078901342.1, WP_078901878.1, WP_037915538.1, WP_037908767.1, WP_037910580.1, WP_037916997.1, WP_037908861.1, WP_037912504.1, WP_037906139.1, WP_037914753.1

Subsystem: Folate Metabolism